Organism: Glaciibacter psychrotolerans. Proteins placed by automatic annotation (unreviewed entries).

Member: phosphoenolpyruvate carboxykinase (GTP) (EC 4.1.1.32). Genes: pckG (HNR05_002119, A0A7Z0EES7)
  oxaloacetate + GTP = phosphoenolpyruvate + GDP + CO2 [RHEA:10388]
Member: fructose-bisphosphatase (EC 3.1.3.11). Genes: HNR05_001615 (A0A7Z0EDT8), HNR05_001614 (A0A7Z0J6D7)
  beta-D-fructose 1,6-bisphosphate + H2O = beta-D-fructose 6-phosphate + phosphate [RHEA:11064]
Member: triose-phosphate isomerase (EC 5.3.1.1). Genes: tpiA (HNR05_001161, A0A7Z0J5G7)
  D-glyceraldehyde 3-phosphate = dihydroxyacetone phosphate [RHEA:18585]
Member: pyruvate carboxylase (EC 6.4.1.1). Genes: HNR05_000589 (A0A7Z0EBV1)
  hydrogencarbonate + pyruvate + ATP = oxaloacetate + ADP + phosphate + H(+) [RHEA:20844]

Pathway: gluconeogenesis (carbohydrate biosynthesis) in Glaciibacter psychrotolerans.
